UMP biosynthesis via de novo pathway in Gonium pectorale

Class: Pyrimidine metabolism. Proteins placed by automatic annotation (unreviewed entries).

Sub-pathway: (S)-dihydroorotate from bicarbonate
Step 1 of 3: carbamoyl-phosphate synthase (ammonia) (EC 6.3.4.16). Genes: GPECTOR_12g597 (A0A150GP71)
  hydrogencarbonate + NH4(+) + 2 ATP = carbamoyl phosphate + 2 ADP + phosphate + 2 H(+) [RHEA:18029]
Step 2 of 3: aspartate carbamoyltransferase (EC 2.1.3.2). Genes: GPECTOR_6g488 (A0A150GUR5)
  carbamoyl phosphate + L-aspartate = N-carbamoyl-L-aspartate + phosphate + H(+) [RHEA:20013]

Sub-pathway: orotate from (S)-dihydroorotate (quinone route)
Step 1 of 1: dihydroorotate dehydrogenase (quinone) (EC 1.3.5.2). Genes: GPECTOR_64g139 (A0A150G539)
  (S)-dihydroorotate + a quinone = orotate + a quinol [RHEA:30187]

Sub-pathway: UMP from orotate
Step 2 of 2: orotidine-5'-phosphate decarboxylase (EC 4.1.1.23); orotate phosphoribosyltransferase (EC 2.4.2.10). Genes: GPECTOR_3g198 (A0A150GYQ4)
  orotidine 5'-phosphate + H(+) = UMP + CO2 [RHEA:11596]
  orotidine 5'-phosphate + diphosphate = orotate + 5-phospho-alpha-D-ribose 1-diphosphate [RHEA:10380]

Not placed at a step:
Other members. Genes: GPECTOR_12g543 (A0A150GQF5)
